Regulon: Traes_4BL_7911992DE targets (part 9 of 13)
Species: Triticum aestivum
Database: PlantRegMap

Genes with the motif in their promoter, continued:
Traes_4DL_093B79884, Traes_4DL_0972BBDC3, Traes_4DL_098691837, Traes_4DL_0A131408C, Traes_4DL_0AEC31110, Traes_4DL_0B0E64053, Traes_4DL_0C2FA4088, Traes_4DL_0C31AFCF9, Traes_4DL_0C836BFC9, Traes_4DL_0D851544F, Traes_4DL_0E631805A, Traes_4DL_0F92D6E2B, Traes_4DL_102136B1E, Traes_4DL_109FEEE4D, Traes_4DL_10A782CA1, Traes_4DL_1120E8821, Traes_4DL_1135DDA68, Traes_4DL_11FFF4AF4, Traes_4DL_144856316, Traes_4DL_148233785, Traes_4DL_16012D6C5, Traes_4DL_1797B7457, Traes_4DL_17E425D64, Traes_4DL_18ABDFE0C, Traes_4DL_1A67E5A11,
Traes_4DL_1CD52C64C, Traes_4DL_1D57786DE, Traes_4DL_1D631D399, Traes_4DL_1DF9AE628, Traes_4DL_1EA1CB86A, Traes_4DL_1F5C216D7, Traes_4DL_2033A03F9, Traes_4DL_2035398EA, Traes_4DL_22AAB8305, Traes_4DL_22E8337FC, Traes_4DL_23274585F, Traes_4DL_25A527F6D, Traes_4DL_2643977E6, Traes_4DL_26CDE7D19, Traes_4DL_27051274A, Traes_4DL_291AD27BE, Traes_4DL_2A7895E16, Traes_4DL_2ADEF53D4, Traes_4DL_2B0D45F5D, Traes_4DL_2BBEF8CD2, Traes_4DL_2BEF10792, Traes_4DL_2CA831869, Traes_4DL_2CC7963CE, Traes_4DL_2CFCB596D, Traes_4DL_2F1AFFB8A,
Traes_4DL_307D8EF47, Traes_4DL_30D9B0865, Traes_4DL_319790D4E, Traes_4DL_34826BB32, Traes_4DL_34DDA70AD, Traes_4DL_350C0974E, Traes_4DL_357EA96FB1, Traes_4DL_364668848, Traes_4DL_367544A3B, Traes_4DL_36D5EAC55, Traes_4DL_36D68F4F8, Traes_4DL_373599ECC, Traes_4DL_3760B02F7, Traes_4DL_37DE836EE, Traes_4DL_3849A9A5F, Traes_4DL_39159EFE0, Traes_4DL_3995383DE, Traes_4DL_3A16689F6, Traes_4DL_3A1851036, Traes_4DL_3B0C35205, Traes_4DL_3C1444A66, Traes_4DL_3E4AD3406, Traes_4DL_3E831AE39, Traes_4DL_3EE9AC7B5, Traes_4DL_3F1C46FD0,
Traes_4DL_3F6E62DAB, Traes_4DL_40260C234, Traes_4DL_4040D9455, Traes_4DL_42EA23191, Traes_4DL_43C7643F7, Traes_4DL_441EC23DF, Traes_4DL_46C17FA89, Traes_4DL_4726C2AAE, Traes_4DL_47B80EA6B, Traes_4DL_49C49BF3F, Traes_4DL_4A295793A, Traes_4DL_4A5E87D71, Traes_4DL_4B3B4FE8F, Traes_4DL_4B9287A1C, Traes_4DL_4E597870D, Traes_4DL_4E8BBB191, Traes_4DL_4F26861DD, Traes_4DL_4F2B74143, Traes_4DL_4F3809E26, Traes_4DL_5000CFFE3, Traes_4DL_50DA216DF, Traes_4DL_51578EF17, Traes_4DL_51CE2632E, Traes_4DL_529524815, Traes_4DL_52A1A5EB1,
Traes_4DL_530EA232F, Traes_4DL_5320E59A6, Traes_4DL_532536E00, Traes_4DL_53D9C27CA, Traes_4DL_54A2E5192, Traes_4DL_5578D74E1, Traes_4DL_558B56820, Traes_4DL_5612CF456, Traes_4DL_5624AF463, Traes_4DL_568959636, Traes_4DL_58713B695, Traes_4DL_5915E57D0, Traes_4DL_5A130B210, Traes_4DL_5A8B4A638, Traes_4DL_5AC448D51, Traes_4DL_5B2217DCE, Traes_4DL_5D3130776, Traes_4DL_5E59FEDBF, Traes_4DL_5EEE1CABA, Traes_4DL_5FD32F58E, Traes_4DL_6041ECB9A, Traes_4DL_61FDD4D19, Traes_4DL_6328F3530, Traes_4DL_636765FD8, Traes_4DL_63B714FD3,
Traes_4DL_64508CBF1, Traes_4DL_64710FAF6, Traes_4DL_654A9CF28, Traes_4DL_66E2307871, Traes_4DL_68EAC9343, Traes_4DL_6943617B8, Traes_4DL_6A06FA4A1, Traes_4DL_6A47BD98B, Traes_4DL_6A689F72B, Traes_4DL_6C1E96E68, Traes_4DL_6CBA19E86, Traes_4DL_6CE261547, Traes_4DL_6D90B391C, Traes_4DL_6E52C3EEE, Traes_4DL_6EACF82AE, Traes_4DL_6FC5CC3AB, Traes_4DL_7215E8D45, Traes_4DL_72677AEA9, Traes_4DL_73AABC1D1, Traes_4DL_7453A191F, Traes_4DL_74A03B3BE, Traes_4DL_74C40D670, Traes_4DL_757A110D21, Traes_4DL_767886DA7, Traes_4DL_76D2C74E7,
Traes_4DL_777D39DE0, Traes_4DL_77F0A5C28, Traes_4DL_7A07A4D88, Traes_4DL_7CF374FEE, Traes_4DL_7D38CC007, Traes_4DL_7E2F5F016, Traes_4DL_7E6EA625C, Traes_4DL_80CF92C2D, Traes_4DL_816A82380, Traes_4DL_821B96C7E, Traes_4DL_826C61525, Traes_4DL_82761E00C, Traes_4DL_82885E3B4, Traes_4DL_8322FF56B, Traes_4DL_8366E4C88, Traes_4DL_84745919A, Traes_4DL_84B5AA764, Traes_4DL_8507B1800, Traes_4DL_850BFE360, Traes_4DL_868D2D304, Traes_4DL_874B7B04D, Traes_4DL_87D96850A, Traes_4DL_87F3C98DA, Traes_4DL_87F981684, Traes_4DL_87FDF914B,
Traes_4DL_88ABAD6C0, Traes_4DL_89E7DEB82, Traes_4DL_8ACB43847, Traes_4DL_8B0CB76BC, Traes_4DL_8C572B927, Traes_4DL_8CE055F15, Traes_4DL_8D4180F54, Traes_4DL_8D628D287, Traes_4DL_8DBE42AE9, Traes_4DL_8DFDDC946, Traes_4DL_8E365AEC2, Traes_4DL_8E3C8AE92, Traes_4DL_8E7469C17, Traes_4DL_8F0255401, Traes_4DL_9088D65D1, Traes_4DL_916662691, Traes_4DL_9264FDAD8, Traes_4DL_92CE4A8D1, Traes_4DL_92ECF403B, Traes_4DL_967152326, Traes_4DL_96C2C7CB4, Traes_4DL_970985A0F, Traes_4DL_970CF8F24, Traes_4DL_977B1E948, Traes_4DL_97AA63CA2,
Traes_4DL_9813B67C5, Traes_4DL_99D225CFC, Traes_4DL_9A4AAE446, Traes_4DL_9BBFDE200, Traes_4DL_9C0E4E89C, Traes_4DL_9C5DA79AF, Traes_4DL_9CB89AFD3, Traes_4DL_9DAC1323B, Traes_4DL_9F45A1001, Traes_4DL_9FBA93015, Traes_4DL_9FF4516FA, Traes_4DL_A0BAFF4CA, Traes_4DL_A11163BB8, Traes_4DL_A2A45BF15, Traes_4DL_A52217698, Traes_4DL_A54720D73, Traes_4DL_A54C80661, Traes_4DL_A71DABDBB, Traes_4DL_A7C1B0A43, Traes_4DL_A8466BAA8, Traes_4DL_A8B1C1ADE, Traes_4DL_A8FC9F163, Traes_4DL_AB5EF835D, Traes_4DL_AC6A6225E, Traes_4DL_AC7C7ABF3,
Traes_4DL_ACB0AF2DA, Traes_4DL_AF0869DDB, Traes_4DL_AF3718AC7, Traes_4DL_AFE97C149, Traes_4DL_B0338071A, Traes_4DL_B17A2FE32, Traes_4DL_B1CA550CE, Traes_4DL_B1F10AE15, Traes_4DL_B2A4047E7, Traes_4DL_B3235B875, Traes_4DL_B398682E1, Traes_4DL_B3E978E9F, Traes_4DL_B47E6C12D, Traes_4DL_B61644BA1, Traes_4DL_B6C7387C0, Traes_4DL_B6D07DC29, Traes_4DL_B719AB184, Traes_4DL_BAE07F1A8, Traes_4DL_BAFFF6E71, Traes_4DL_BB846D1CF, Traes_4DL_BBC9318B0, Traes_4DL_BC6F87E02, Traes_4DL_BDF2B818C, Traes_4DL_BF8FA960D, Traes_4DL_C06FA1A5C,
Traes_4DL_C179A31F6, Traes_4DL_C1BF83ECD, Traes_4DL_C2517ED5B, Traes_4DL_C2A1EEB2C, Traes_4DL_C32B898CF, Traes_4DL_C424EC0B1, Traes_4DL_C5DE1CCFB, Traes_4DL_C61024CF5, Traes_4DL_C77385A0D, Traes_4DL_C798E5914, Traes_4DL_C8977947C, Traes_4DL_C8F981B31, Traes_4DL_C9969C8D4, Traes_4DL_CA00023AB, Traes_4DL_CA1E7361E, Traes_4DL_CA4C446CE, Traes_4DL_CACE8B6CF, Traes_4DL_CB2F0447A, Traes_4DL_CB8E1061C, Traes_4DL_CBC6D7F3D, Traes_4DL_CCBEC734A, Traes_4DL_CCEBBB8A4, Traes_4DL_CD80DAD9C, Traes_4DL_CE5AAA3C0, Traes_4DL_D0237CA32,
Traes_4DL_D0B75C9AE, Traes_4DL_D0E3F7A84, Traes_4DL_D1E9B5EA4, Traes_4DL_D1F16C28F, Traes_4DL_D25ABA8DF, Traes_4DL_D3206164F, Traes_4DL_D3BD8A6BC, Traes_4DL_D45802FA4, Traes_4DL_D45A3EBAA, Traes_4DL_D46C3E9EC, Traes_4DL_D5E95B79D, Traes_4DL_D5EF79E9E, Traes_4DL_D5F73F691, Traes_4DL_D73F1E523, Traes_4DL_D8FD341FE, Traes_4DL_DA70DBAFC, Traes_4DL_DAB148F8A, Traes_4DL_DAB902886, Traes_4DL_DB198125D, Traes_4DL_DB82E4F8E, Traes_4DL_DBB6E101B, Traes_4DL_DC1C9D80E, Traes_4DL_DD9D3118B, Traes_4DL_DE6DC06EB, Traes_4DL_DE7774064,
Traes_4DL_DEC59DAC4, Traes_4DL_DF3D82D2B, Traes_4DL_DF44499A6, Traes_4DL_DFF375AA3, Traes_4DL_E1F977668, Traes_4DL_E36DAA2A0, Traes_4DL_E3A58D0A5, Traes_4DL_E496F12BB, Traes_4DL_E5466CF4D, Traes_4DL_E5521D4C1, Traes_4DL_E6C3B58E4, Traes_4DL_E8582A179, Traes_4DL_E8C68F6B9, Traes_4DL_E98212880, Traes_4DL_EA4665EAA, Traes_4DL_EAAC72A09, Traes_4DL_EAB1F8DBA, Traes_4DL_EAC701192, Traes_4DL_EB16C9969, Traes_4DL_EBBEB6B12, Traes_4DL_EC319EF6D, Traes_4DL_EC3FC2245, Traes_4DL_EC464DA711, Traes_4DL_ED3A01AA1, Traes_4DL_EEB8BBB6B,
Traes_4DL_EF4079A1A, Traes_4DL_F25679CC3, Traes_4DL_F298C5299, Traes_4DL_F3005516A, Traes_4DL_F376340FA, Traes_4DL_F38ED7FB6, Traes_4DL_F43569B45, Traes_4DL_F4EDC7AA1, Traes_4DL_F512146B2, Traes_4DL_F534416EE, Traes_4DL_F6B3F45A5, Traes_4DL_F6ECCBBB9, Traes_4DL_F6EE422FA, Traes_4DL_F73FA8CE6, Traes_4DL_F7B5BD883, Traes_4DL_F87A51A01, Traes_4DL_F8AEF22A2, Traes_4DL_F8D79DD70, Traes_4DL_F9992D35E, Traes_4DL_FA9299BA2, Traes_4DL_FAC46A15C, Traes_4DL_FAF0D3449, Traes_4DL_FB86211A2, Traes_4DL_FB86582B5, Traes_4DL_FB91C1B94,
Traes_4DL_FBD6BAD10, Traes_4DL_FBF191409, Traes_4DL_FC1B0C17A, Traes_4DL_FDF4AED8C, Traes_4DL_FE768E3F2, Traes_4DL_FF35083D3, Traes_4DL_FF5792B98, Traes_4DL_FF875392B, Traes_4DL_FFFE5E2F5, Traes_4DS_03983ABEE, Traes_4DS_03EA4A9DF, Traes_4DS_0490170D0, Traes_4DS_04FD1AFDB, Traes_4DS_0521C8ABF, Traes_4DS_05A9B2D47, Traes_4DS_07D34BEFE, Traes_4DS_080C3A615, Traes_4DS_0856C9F23, Traes_4DS_08B65F0DA, Traes_4DS_08D73885C, Traes_4DS_0A01300F2, Traes_4DS_0A2851AA7, Traes_4DS_0B7F7D070, Traes_4DS_0CBD98A32, Traes_4DS_0CFD9B88F,
Traes_4DS_0E55B3945, Traes_4DS_0EF508307, Traes_4DS_0FB3F3EE9, Traes_4DS_0FB3F3EE91, Traes_4DS_10991890D, Traes_4DS_111C0C8C5, Traes_4DS_11C3B0459, Traes_4DS_12904203A, Traes_4DS_12AC132C6, Traes_4DS_12FDFA9F8, Traes_4DS_148233785, Traes_4DS_15DCA0AD9, Traes_4DS_168A4CF2D, Traes_4DS_16A2E14E7, Traes_4DS_1724ED9FB, Traes_4DS_17B1CD15E, Traes_4DS_1878C48C2, Traes_4DS_19FA8C087, Traes_4DS_1A1FC3640, Traes_4DS_1A3810655, Traes_4DS_1A38106551, Traes_4DS_1A38106552, Traes_4DS_1AEC18863, Traes_4DS_1B340B113, Traes_4DS_1F89C1BCA,
Traes_4DS_20734641C, Traes_4DS_2092D79E9, Traes_4DS_20B4EBBCE, Traes_4DS_20DB106A4, Traes_4DS_214C38862, Traes_4DS_2337DF298, Traes_4DS_24DAF6ADF, Traes_4DS_25B60FDAA, Traes_4DS_262C70465, Traes_4DS_262C704651, Traes_4DS_262C704652, Traes_4DS_26600563E, Traes_4DS_274FF8294, Traes_4DS_274FF82941, Traes_4DS_2941A5643, Traes_4DS_2A13108A6, Traes_4DS_2A1467740, Traes_4DS_2A5B4C4C4, Traes_4DS_2B9E82E01, Traes_4DS_2C6FC6685, Traes_4DS_2E3691642, Traes_4DS_2E95B3A30, Traes_4DS_2EEB4E70B, Traes_4DS_317846363, Traes_4DS_320ED10EB,
Traes_4DS_32347CB64, Traes_4DS_339CBEA25, Traes_4DS_34122B46D1, Traes_4DS_34FA2B947, Traes_4DS_352C41430, Traes_4DS_35423C70B, Traes_4DS_355C4784B, Traes_4DS_384510F05, Traes_4DS_38EA63379, Traes_4DS_395D59B13, Traes_4DS_39D51FA67, Traes_4DS_3A53E3072, Traes_4DS_3A6A1733C, Traes_4DS_3A92B17F0, Traes_4DS_3F0E500E4, Traes_4DS_3F937000A, Traes_4DS_409CDCAEB, Traes_4DS_416FE1CB7, Traes_4DS_429FC4B42, Traes_4DS_429FC4B421, Traes_4DS_42A657188, Traes_4DS_43C7643F7, Traes_4DS_44330DC2B, Traes_4DS_4500DBC7C, Traes_4DS_4545B3EA8,
Traes_4DS_45645BA49, Traes_4DS_463DF37CC, Traes_4DS_486CF7DF0, Traes_4DS_48C2D09A7, Traes_4DS_48CA15C9A, Traes_4DS_49B5FC871, Traes_4DS_49F441BFF, Traes_4DS_4A459C4D3, Traes_4DS_4A9D58159, Traes_4DS_4BD85B5C7, Traes_4DS_51B33B672, Traes_4DS_51F942BCB, Traes_4DS_52558EEFD, Traes_4DS_5320E59A6, Traes_4DS_539982125, Traes_4DS_545D76DAF, Traes_4DS_56FBA9FD6, Traes_4DS_5835552DF, Traes_4DS_598A04600, Traes_4DS_5A7ABE019, Traes_4DS_5A9528945, Traes_4DS_5AA74BA06, Traes_4DS_5AAF38D73, Traes_4DS_5B42A01C3, Traes_4DS_5C2095EE7,
Traes_4DS_5E5C6AECD, Traes_4DS_60577DBAE, Traes_4DS_625A953D9, Traes_4DS_62AC02738, Traes_4DS_665ECA8D8, Traes_4DS_667E59551, Traes_4DS_6698ED43E, Traes_4DS_676CACEAC, Traes_4DS_69308E608, Traes_4DS_69EA4340E, Traes_4DS_6A7EDE503, Traes_4DS_6B79E8CA2, Traes_4DS_6BE8F994B, Traes_4DS_6C0F50B03, Traes_4DS_6C776B1FC, Traes_4DS_6CAAB052A, Traes_4DS_6D677D85B, Traes_4DS_6F6CAA881, Traes_4DS_6F6CAA8811, Traes_4DS_70CD809D5, Traes_4DS_72ABC3EE5, Traes_4DS_7394D3FBE, Traes_4DS_745FEF53E, Traes_4DS_76511CA0F, Traes_4DS_77170C64A,
Traes_4DS_77A2652E5, Traes_4DS_77C8E7026, Traes_4DS_77D5E28C5, Traes_4DS_78D5A1655, Traes_4DS_78F9B29E0, Traes_4DS_7950A4997, Traes_4DS_7957889BD, Traes_4DS_79B0C4F64, Traes_4DS_7AAEA5C24, Traes_4DS_7B0E8D459, Traes_4DS_7CF47C860, Traes_4DS_7D5BC5926, Traes_4DS_7DF55BA13, Traes_4DS_7F093892D, Traes_4DS_7F2F4B53D, Traes_4DS_80C6168FE, Traes_4DS_818BD92BC, Traes_4DS_8208D038E, Traes_4DS_826BC2B10, Traes_4DS_82B77BE7E, Traes_4DS_82B9B88A9, Traes_4DS_8309A80BE, Traes_4DS_84845C743, Traes_4DS_86CE18C61, Traes_4DS_87B650F29,
Traes_4DS_8A0EF8E54, Traes_4DS_8A947C0A3, Traes_4DS_8ED58C477, Traes_4DS_9026A429E, Traes_4DS_9026A429E1, Traes_4DS_9119C4A15, Traes_4DS_9190C680B, Traes_4DS_92497D630, Traes_4DS_9256C0D3B, Traes_4DS_92795CFC91, Traes_4DS_937F0A44D, Traes_4DS_93EA7B2DD, Traes_4DS_94005294B, Traes_4DS_95156451B, Traes_4DS_956E7A26B, Traes_4DS_9775629AF, Traes_4DS_97AAB43271, Traes_4DS_97AAB43272, Traes_4DS_97FCC25A6, Traes_4DS_99B38CEA0, Traes_4DS_99B38CEA01, Traes_4DS_9A9D9B5EC, Traes_4DS_9B2B7A2AD, Traes_4DS_9BF8E73E5, Traes_4DS_9C754D573,
Traes_4DS_9D1A6BA0E, Traes_4DS_9F0BEB849, Traes_4DS_9F67A5263, Traes_4DS_A091B052F, Traes_4DS_A0B032FFF, Traes_4DS_A16C2DB5A, Traes_4DS_A31760D9D, Traes_4DS_A392958FC, Traes_4DS_A4C6E51AC, Traes_4DS_A6EB74E35, Traes_4DS_A7188EE64, Traes_4DS_A720A8C15, Traes_4DS_A751A891F, Traes_4DS_A88AE66A2, Traes_4DS_A8B6C23C4, Traes_4DS_A90FD0CBD, Traes_4DS_A93EBB9CF, Traes_4DS_A95A65B6B, Traes_4DS_AB2BEFAB3, Traes_4DS_ACF7656A2, Traes_4DS_AE1B1438E, Traes_4DS_AE1B1438E1, Traes_4DS_AED0FD434, Traes_4DS_AEEF6FF24, Traes_4DS_AF119AA17,
Traes_4DS_AF2E3D847, Traes_4DS_B00FF67AB, Traes_4DS_B093E4E8E, Traes_4DS_B19CF76DB, Traes_4DS_B1A4FC5AD, Traes_4DS_B3EEBFB04, Traes_4DS_B3F692AFC, Traes_4DS_B6DBAD859, Traes_4DS_BA5F86673, Traes_4DS_BAC9ECFD3, Traes_4DS_BB8CB1250, Traes_4DS_BBFDA43AB, Traes_4DS_BD8D12F871, Traes_4DS_BDB03ED9C, Traes_4DS_BE9E2B882, Traes_4DS_BEC810C3D, Traes_4DS_BEE8271EE, Traes_4DS_BF2469277, Traes_4DS_BF39ED107, Traes_4DS_C08BF9DB2, Traes_4DS_C1AA363F7, Traes_4DS_C2517ED5B, Traes_4DS_C2E603176, Traes_4DS_C3EBE1CBB, Traes_4DS_C4E709D4B,
Traes_4DS_C599894D3, Traes_4DS_C59DB07F0, Traes_4DS_C6551FACC, Traes_4DS_C6648E862, Traes_4DS_CD0CBC2E3, Traes_4DS_CD3A1E1DD, Traes_4DS_CE4EA2F97, Traes_4DS_CECAC33D6, Traes_4DS_CF33AFFF6, Traes_4DS_D10D14E78, Traes_4DS_D26240C48, Traes_4DS_D35270681, Traes_4DS_D39C3F0D2, Traes_4DS_D4F07976C, Traes_4DS_D4F07976C1, Traes_4DS_D5B5996CF, Traes_4DS_D66BDD184, Traes_4DS_D764CD992, Traes_4DS_D9E2E0DFC, Traes_4DS_DA077BB06, Traes_4DS_DABE1C8C9, Traes_4DS_DB674AE37, Traes_4DS_DC3C9DC42, Traes_4DS_DCFA35650, Traes_4DS_DD1C9A30F,
Traes_4DS_DD4B05441, Traes_4DS_DE0D4FCF6, Traes_4DS_DE14905E2, Traes_4DS_DE3C32EA8, Traes_4DS_DEBE40FA8, Traes_4DS_DF3D82D2B, Traes_4DS_DF3D82D2B1, Traes_4DS_DF3D82D2B2, Traes_4DS_E014D9A9F, Traes_4DS_E13DCF288, Traes_4DS_E1AE92EE2, Traes_4DS_E2AFEFB98, Traes_4DS_E3FF7A34C, Traes_4DS_E4D772840, Traes_4DS_E6CC2F742, Traes_4DS_E77045BE8, Traes_4DS_E8239194E, Traes_4DS_E8AF27167, Traes_4DS_E92A563FD, Traes_4DS_EF6A259FC, Traes_4DS_F2B0880C2, Traes_4DS_F33F58A71, Traes_4DS_F4555CF7C, Traes_4DS_F536187FC, Traes_4DS_F5534777D,
Traes_4DS_F565A7C50, Traes_4DS_F5A9D4921, Traes_4DS_F63696DBA, Traes_4DS_F63DD6BD5, Traes_4DS_F713B0347, Traes_4DS_F74D72DF1, Traes_4DS_F7F6E4552, Traes_4DS_F99411F43, Traes_4DS_FA8C5F766, Traes_4DS_FABA6C874, Traes_4DS_FB5C2E77A, Traes_4DS_FBD4A3D88, Traes_4DS_FBD4A3D881, Traes_4DS_FC5397ADF, Traes_4DS_FCCB20EC5, Traes_4DS_FDEC02CD2, Traes_4DS_FFB60FF11, Traes_5AL_003899CEC, Traes_5AL_015E91B30, Traes_5AL_01E8A286A, Traes_5AL_040FF2706, Traes_5AL_056A80914, Traes_5AL_0573B44BE, Traes_5AL_07EFD5712, Traes_5AL_0870D5479,
Traes_5AL_087BA6E70, Traes_5AL_0A9E2184F, Traes_5AL_0BDAE9AE1, Traes_5AL_0D7DDE6F7, Traes_5AL_0EF508307, Traes_5AL_0F68254CB, Traes_5AL_0F8A92CEA, Traes_5AL_12DE2E3DC, Traes_5AL_148233785, Traes_5AL_149FB78E2, Traes_5AL_15556724B, Traes_5AL_15B29BB9E, Traes_5AL_15F4FE850, Traes_5AL_1669E674D, Traes_5AL_172C1ADFA, Traes_5AL_180BD7F29, Traes_5AL_1AF8FD33F, Traes_5AL_1B2F49BEB, Traes_5AL_1E87BC534, Traes_5AL_1F4EF559C, Traes_5AL_1F730D0C4, Traes_5AL_1F7681FE3, Traes_5AL_206C0CE33, Traes_5AL_209D8CB0C, Traes_5AL_232414653,
Traes_5AL_253D000D3, Traes_5AL_256BEC5B9, Traes_5AL_2570FD4B71, Traes_5AL_25F450543, Traes_5AL_25F4505431, Traes_5AL_262C704651, Traes_5AL_263A7209C, Traes_5AL_2712C79C2, Traes_5AL_271B17F29, Traes_5AL_278B5C166, Traes_5AL_27FB6BB0C, Traes_5AL_2801ED4FE, Traes_5AL_282E51555, Traes_5AL_29DCB1404, Traes_5AL_2BC112305, Traes_5AL_2CA8A0926, Traes_5AL_2D1DA0A18, Traes_5AL_2EB56D99F, Traes_5AL_2F93FD88F, Traes_5AL_30909FA8D, Traes_5AL_321A1699E, Traes_5AL_32C87EDAF, Traes_5AL_34F87C6CD, Traes_5AL_35752FC19, Traes_5AL_36A17A1D7,
Traes_5AL_3777CEE34, Traes_5AL_3A60F49E5, Traes_5AL_3A92B17F0, Traes_5AL_3ABEDDDE1, Traes_5AL_3AC102570, Traes_5AL_3AC2267A6, Traes_5AL_3AD6EB4AE, Traes_5AL_3BCA037DC, Traes_5AL_3C5167A1D, Traes_5AL_3D6EDC1DE, Traes_5AL_3DCE30147, Traes_5AL_40CA39A10, Traes_5AL_419062A92, Traes_5AL_41E1E3457, Traes_5AL_429377A2A, Traes_5AL_42D382466, Traes_5AL_43C33765C, Traes_5AL_43C7643F7, Traes_5AL_43C7643F71, Traes_5AL_443462665, Traes_5AL_4588BD7B6, Traes_5AL_45BEDB1DF, Traes_5AL_45DF41500, Traes_5AL_46A8C76DD, Traes_5AL_48656183D,
Traes_5AL_48666BBE9, Traes_5AL_4900207DB, Traes_5AL_4953CFD6D, Traes_5AL_496E5A961, Traes_5AL_4A4031CAB, Traes_5AL_4B3B4FE8F, Traes_5AL_4BF22D465, Traes_5AL_4D5F669C41, Traes_5AL_4D796B58D, Traes_5AL_4E0638B3E, Traes_5AL_4E621A250, Traes_5AL_504E6CF1F, Traes_5AL_5067926AD, Traes_5AL_512EBE4DB, Traes_5AL_521868848, Traes_5AL_5320E59A6, Traes_5AL_548B37D21, Traes_5AL_56095D699, Traes_5AL_568959636, Traes_5AL_5983E8F92, Traes_5AL_59A1CEB28, Traes_5AL_59A8F0CBD, Traes_5AL_59F919B4D, Traes_5AL_5B12FC662, Traes_5AL_5B357EA90,
Traes_5AL_5BC4448F5, Traes_5AL_5C4C1BFCA, Traes_5AL_5CA46772F, Traes_5AL_5CC3E90EE, Traes_5AL_5D769B757, Traes_5AL_5DE2B4126, Traes_5AL_5E15C60D2, Traes_5AL_5FB638F5E, Traes_5AL_60577DBAE, Traes_5AL_608E48B3B, Traes_5AL_60CD4808F, Traes_5AL_616C1C8C5, Traes_5AL_6229FA837, Traes_5AL_6237F1543, Traes_5AL_632F49251, Traes_5AL_637EB761F, Traes_5AL_63E6E6F83, Traes_5AL_6401EFD6F, Traes_5AL_64120ED6B, Traes_5AL_65FC8CBE2, Traes_5AL_66D8F6463, Traes_5AL_68A0BD67A, Traes_5AL_68C659562, Traes_5AL_6946D4AF8, Traes_5AL_695AA0379,
Traes_5AL_6B7870C0D, Traes_5AL_6B7870C0D1, Traes_5AL_6B9D5CBCA, Traes_5AL_6C347CE42, Traes_5AL_6C5003904, Traes_5AL_6C50039041, Traes_5AL_6CD571A59, Traes_5AL_6D3435280, Traes_5AL_6D9620C16, Traes_5AL_6F7F9B9A7, Traes_5AL_6FF34F1C3, Traes_5AL_71985B7B2, Traes_5AL_71D87E581, Traes_5AL_7264D958D, Traes_5AL_72A928516, Traes_5AL_746CB9781, Traes_5AL_7740D1DE3, Traes_5AL_77C8E7026, Traes_5AL_77CAF5A8B, Traes_5AL_77F217F4D, Traes_5AL_7B1C0342F, Traes_5AL_7BBF9A84C, Traes_5AL_7C45516CA, Traes_5AL_7F1CE1E34, Traes_5AL_7F6C23B45,
Traes_5AL_7F8108C16, Traes_5AL_7FFD17EDE, Traes_5AL_8309AC091, Traes_5AL_84AF4670A, Traes_5AL_85C8D32D0, Traes_5AL_874668E31, Traes_5AL_875F635BB, Traes_5AL_87C8496BE, Traes_5AL_8859CF75B, Traes_5AL_89234EC63, Traes_5AL_89356C218, Traes_5AL_8973F1B9A, Traes_5AL_8A84844D9, Traes_5AL_8C9E6EDAB, Traes_5AL_8D404614F, Traes_5AL_8DB66CAF8, Traes_5AL_8E8FD711E, Traes_5AL_8EBDBA833, Traes_5AL_922CB211D, Traes_5AL_923AEF5EB, Traes_5AL_92497D630, Traes_5AL_92CB66EA3, Traes_5AL_92DEAA86D, Traes_5AL_93B544029, Traes_5AL_93D0FAB26,
Traes_5AL_94721C591, Traes_5AL_959499209, Traes_5AL_96706650B, Traes_5AL_98686FFA1, Traes_5AL_9873DB737, Traes_5AL_98814295D, Traes_5AL_98E4B09F2, Traes_5AL_98F9D082A, Traes_5AL_99AA6822C, Traes_5AL_99AA6822C1, Traes_5AL_9C03C779C, Traes_5AL_9C84FF593, Traes_5AL_9F104EA30, Traes_5AL_A11163BB8, Traes_5AL_A2E5C7CFC, Traes_5AL_A31752177, Traes_5AL_A33ADC5F3, Traes_5AL_A392958FC, Traes_5AL_A3EA507981, Traes_5AL_A5234EC05, Traes_5AL_A6113EBAF, Traes_5AL_A751CA7E5, Traes_5AL_A767FDC45, Traes_5AL_A9463BF41, Traes_5AL_A962076C8,
Traes_5AL_AA8E88E2C, Traes_5AL_AC6404BE0, Traes_5AL_AD5916D20, Traes_5AL_AFCABDCCC1, Traes_5AL_B0C6FEBC9, Traes_5AL_B0DA241FA, Traes_5AL_B26E3C2C8, Traes_5AL_B2A591C28, Traes_5AL_B3B75CEAC, Traes_5AL_B446A07421, Traes_5AL_B4AA0E113, Traes_5AL_B4B3A41C8, Traes_5AL_B5B1E46AF, Traes_5AL_B6C15EEB1, Traes_5AL_B74B6D583, Traes_5AL_B867F2ABD, Traes_5AL_B9261211C, Traes_5AL_B97559817, Traes_5AL_BBEF740F0, Traes_5AL_C0A407A93, Traes_5AL_C2517ED5B, Traes_5AL_C3A2CB3D8, Traes_5AL_C74A6A26D, Traes_5AL_C85D0067A, Traes_5AL_C85D0067A1,
Traes_5AL_C9236F111, Traes_5AL_C9E8B873B, Traes_5AL_CA4323CE1, Traes_5AL_CA63FD86D, Traes_5AL_CA65D53B7, Traes_5AL_CC49FC794, Traes_5AL_CCE1B144B, Traes_5AL_CD19FF15F, Traes_5AL_CDD4A02E7, Traes_5AL_CE6A08FB2, Traes_5AL_CFC483466, Traes_5AL_D02E05431, Traes_5AL_D225EAD2C, Traes_5AL_D2E86FD02, Traes_5AL_D3693900B, Traes_5AL_D3D01F561, Traes_5AL_D4717382C, Traes_5AL_D4F07976C, Traes_5AL_D57338BB0, Traes_5AL_D72B6719F, Traes_5AL_D9A4DFF71, Traes_5AL_DAA870D9F, Traes_5AL_DBAFEB1D3, Traes_5AL_DCCF0E1E3, Traes_5AL_DD9559147,
Traes_5AL_DE8D07259, Traes_5AL_DF3D82D2B, Traes_5AL_DF44499A6, Traes_5AL_DF4C76175, Traes_5AL_E1F7DD9EA, Traes_5AL_E28703AB01, Traes_5AL_E2D1A33AC, Traes_5AL_E3C8F64F5, Traes_5AL_E3F2E3C4C, Traes_5AL_E644A6A0B, Traes_5AL_E6B01F2AD, Traes_5AL_E8D6A2C3A, Traes_5AL_E95E4829E, Traes_5AL_E9CD0C69B, Traes_5AL_EC6166E4C, Traes_5AL_EDF2DD187, Traes_5AL_EEB8BBB6B, Traes_5AL_F013240B3, Traes_5AL_F1AEA6A33, Traes_5AL_F257AB413, Traes_5AL_F2EE841DC, Traes_5AL_F37254EFF, Traes_5AL_F4A33E39D, Traes_5AL_F4F81C76E, Traes_5AL_F5534777D,
Traes_5AL_F6064A23A, Traes_5AL_F794DA971, Traes_5AL_F7E6EB5BF, Traes_5AL_F81165918, Traes_5AL_F845558C3, Traes_5AL_F856EA1B4, Traes_5AL_F8B1A602B, Traes_5AL_F8B65EAB3, Traes_5AL_F9DED2BA3, Traes_5AL_FAF0D3449, Traes_5AL_FAF0D34491, Traes_5AL_FAF49FE8C, Traes_5AL_FB0362138, Traes_5AL_FC6A8A8C1, Traes_5AL_FC7CE86B6, Traes_5AL_FCDD18A4D, Traes_5AL_FDA573F09, Traes_5AL_FF3A75843, Traes_5AS_00468C478, Traes_5AS_04CAD6BB2, Traes_5AS_059A2BEEC, Traes_5AS_070E2DEF1, Traes_5AS_0BE91785A, Traes_5AS_0EF508307, Traes_5AS_0F81F70D6,
Traes_5AS_10662F7F6, Traes_5AS_1470B9777, Traes_5AS_148233785, Traes_5AS_175597832, Traes_5AS_1986BD81F, Traes_5AS_1B1198F5E, Traes_5AS_1C37CC3BD, Traes_5AS_24B29C9E2, Traes_5AS_2646F5EEE, Traes_5AS_26A520F9C, Traes_5AS_26D22FF1B, Traes_5AS_271BC252B, Traes_5AS_2BDDAC590, Traes_5AS_2C7433827, Traes_5AS_2E8A3DF6D, Traes_5AS_2FC5B2227, Traes_5AS_30D57C0D1, Traes_5AS_34176723E, Traes_5AS_36EFDFC5C, Traes_5AS_36EFDFC5C1, Traes_5AS_3858BC13A, Traes_5AS_3A92B17F0, Traes_5AS_3C25DD36E, Traes_5AS_41F09D9BA, Traes_5AS_4237C6A31,
Traes_5AS_43C7643F7, Traes_5AS_442E39DD4, Traes_5AS_45DF41500, Traes_5AS_46DF79652, Traes_5AS_4B3B4FE8F, Traes_5AS_4B8974198, Traes_5AS_4BCA19EEB, Traes_5AS_4D26392A5, Traes_5AS_4DE17B7791, Traes_5AS_4E621A250, Traes_5AS_5320E59A6, Traes_5AS_568959636, Traes_5AS_594BD05CA, Traes_5AS_596FA51F4, Traes_5AS_59E4511B7, Traes_5AS_5A7E40F71, Traes_5AS_6051215AE, Traes_5AS_60577DBAE, Traes_5AS_62CC650D3, Traes_5AS_6C109AAB1, Traes_5AS_6CD571A59, Traes_5AS_6DFE37F47, Traes_5AS_6F8C66AFA, Traes_5AS_70D76311A, Traes_5AS_7136914F8,
Traes_5AS_72FF67956, Traes_5AS_776E1FEE4, Traes_5AS_77C8E7026, Traes_5AS_7BFB385EF, Traes_5AS_7D38CC007, Traes_5AS_7F2725D9A, Traes_5AS_800E3C564, Traes_5AS_808FB4C6A, Traes_5AS_8525B1B6D, Traes_5AS_89356C218, Traes_5AS_895D97F6E, Traes_5AS_8E72780D9, Traes_5AS_9026A429E, Traes_5AS_922CB211D, Traes_5AS_9362806F6, Traes_5AS_9834DA93B, Traes_5AS_9E5FCDEC5, Traes_5AS_A11163BB8, Traes_5AS_A21865D2A, Traes_5AS_A392958FC, Traes_5AS_A4E08178E, Traes_5AS_A7BE85D83, Traes_5AS_A8ACF02B1, Traes_5AS_A977349961, Traes_5AS_AB57A07C1,
Traes_5AS_AE3DD00CB, Traes_5AS_AE96138DA, Traes_5AS_B12070CBD, Traes_5AS_B5962A71D, Traes_5AS_B91777FA1, Traes_5AS_B9B99F1F2, Traes_5AS_BAA349B2E, Traes_5AS_BEA1C7DA6, Traes_5AS_C2517ED5B, Traes_5AS_C458D04EB, Traes_5AS_C4F1E3C5C, Traes_5AS_C85D0067A, Traes_5AS_CA2D7A024, Traes_5AS_CEF869124, Traes_5AS_D0F590190, Traes_5AS_D238844BB, Traes_5AS_D29E1BA52, Traes_5AS_D2D3B246B, Traes_5AS_D2D7F1CB1, Traes_5AS_D4F07976C, Traes_5AS_D9981FDDF, Traes_5AS_DC41069CE, Traes_5AS_DF3D82D2B, Traes_5AS_DF3D82D2B1, Traes_5AS_DF44499A6,
Traes_5AS_E255F9ED3, Traes_5AS_E2C8C7949, Traes_5AS_E3F1EEC7A, Traes_5AS_E5FD82E36, Traes_5AS_E73817521, Traes_5AS_EB41C50A4, Traes_5AS_EEB8BBB6B, Traes_5AS_F129A293A, Traes_5AS_F2C68C781, Traes_5AS_F5534777D, Traes_5AS_F5534777D1, Traes_5AS_F85F9A110, Traes_5AS_F8B965F6F, Traes_5AS_FAF0D3449, Traes_5AS_FD67F898B, Traes_5AS_FFD2F60A3, Traes_5BL_00226E39C, Traes_5BL_00424D5AB, Traes_5BL_006F53E01, Traes_5BL_0073D0550, Traes_5BL_00AE8C934, Traes_5BL_0194534D9, Traes_5BL_027509D0D, Traes_5BL_02FF46849, Traes_5BL_0307E35FA,
Traes_5BL_035F15D8B, Traes_5BL_03A893CBD, Traes_5BL_03B778722, Traes_5BL_03FFF4328, Traes_5BL_040592D59, Traes_5BL_044AAF401, Traes_5BL_049CEBA72, Traes_5BL_051E1F5B0, Traes_5BL_054434680, Traes_5BL_06A4E0B2C, Traes_5BL_0851323D6, Traes_5BL_0948B4BFA, Traes_5BL_0961614CF, Traes_5BL_097A68729, Traes_5BL_09989E686, Traes_5BL_09B872003, Traes_5BL_0A245D856, Traes_5BL_0B5F22C14, Traes_5BL_0BC9BC40D, Traes_5BL_0BE445E96, Traes_5BL_0C6735099, Traes_5BL_0D3F2CF69, Traes_5BL_0E5D3382F, Traes_5BL_0ED13E409, Traes_5BL_0F028F5CE,
Traes_5BL_0F82CB6FB, Traes_5BL_0FB82E7C8, Traes_5BL_105100E89, Traes_5BL_10BAF2535, Traes_5BL_10BAF25351, Traes_5BL_111DCC183, Traes_5BL_113D0EB1F, Traes_5BL_11590C35D, Traes_5BL_115EEC911, Traes_5BL_1187EA2151, Traes_5BL_11C8800D4, Traes_5BL_129A14615, Traes_5BL_13BD6BF11, Traes_5BL_14259A602, Traes_5BL_14284AF4E, Traes_5BL_148233785, Traes_5BL_14A4B3A52, Traes_5BL_14C8FE0DE, Traes_5BL_15797AE03, Traes_5BL_159685EF1, Traes_5BL_15BC2F2E3, Traes_5BL_161627D3D, Traes_5BL_1625E3789, Traes_5BL_1638411DC, Traes_5BL_16679C6FC,
Traes_5BL_16CB968FB, Traes_5BL_16D3D8BEC, Traes_5BL_1875109BD, Traes_5BL_18D3F8F38, Traes_5BL_19079A3161, Traes_5BL_1A355FBC5, Traes_5BL_1A6B75002, Traes_5BL_1AE458202, Traes_5BL_1B0C94462, Traes_5BL_1B2D89A19, Traes_5BL_1B39D7436, Traes_5BL_1BB96F22D, Traes_5BL_1C01C0970, Traes_5BL_1C0BF7952, Traes_5BL_1CE4E24E9, Traes_5BL_1D07AA86C, Traes_5BL_1D099E868, Traes_5BL_1D5084FF8, Traes_5BL_1D5232649, Traes_5BL_1D749380B, Traes_5BL_1E14F92DE, Traes_5BL_1E30A1704, Traes_5BL_1E751EF1F, Traes_5BL_1E7B351F4, Traes_5BL_1EB543BB5,
Traes_5BL_1F38B9D05, Traes_5BL_1F4D63F12, Traes_5BL_1FEE55AB1, Traes_5BL_206958BA81, Traes_5BL_21270EDFB, Traes_5BL_213C8B59D, Traes_5BL_2247AB348, Traes_5BL_22E7BE2C3, Traes_5BL_23BF5DC79, Traes_5BL_250964A9C, Traes_5BL_251DEC80A, Traes_5BL_25277B66A, Traes_5BL_25A214479, Traes_5BL_261CFAA1E, Traes_5BL_262C70465, Traes_5BL_264CF5D38, Traes_5BL_268269719, Traes_5BL_27472CB6F, Traes_5BL_27DED314D, Traes_5BL_282590D7D, Traes_5BL_28478C1D3, Traes_5BL_294A23904, Traes_5BL_2981E576A, Traes_5BL_2991219E3, Traes_5BL_29AD13D37
